Type IV secretion system in Dyella thiooxydans ATSB10

Genome GCF_001641285.1 (Gammaproteobacteria); 8 of 18 orthologous groups present.

- VirB3, Type IV secretion system core protein VirB3 (COG3702): ATSB10_RS15825 (WP_017463877.1, 102 aa)
- VirB4, Type IV secretion system ATPase VirB4 (COG3451): ATSB10_RS15820 (WP_063673696.1, 824 aa)
- VirB6, Type IV secretion/DNA transfer system core protein VirB6, VirB6//TrbL family (COG3704): ATSB10_RS15810 (WP_063673694.1, 371 aa)
- VirB8, Type IV secretion/DNA transfer system core protein VirB8 (COG3736): ATSB10_RS15855 (WP_063673702.1, 290 aa)
- VirB9, Type IV secretion/DNA transfer system protein VirB9/TraO/TrbG/CagX (COG3504): ATSB10_RS15850 (WP_236886446.1, 236 aa)
- VirB10, Type IV secretion/DNA transfer system protein VirB10/TraF (COG2948): ATSB10_RS15845 (WP_063673700.1, 391 aa)
- VirB11, Type IV secretion system ATPase VirB11/Archaellum biosynthesis ATPase ArlI/FlaI (COG0630): ATSB10_RS15840 (WP_063673699.1, 343 aa)
- VirD4, Type IV secretion/DNA transfer system ATPase VirD4/TraG/TraD (COG3505): ATSB10_RS15865 (WP_063673703.1, 561 aa)
Not found in this genome: VirB1 (COG6031), VirB2 (COG3838), VirB5 (COG6032), VirB7 (COG6033), VirD2 (COG3843), VirJ (COG3946), TraF (COG4959), TrbD (COG5268), TrbF (COG3701), TrbL (COG3846)
